Pentose phosphate pathway in Methanosalsum zhilinae DSM 4017

Genome GCF_000217995.1 (Euryarchaeota); 1 of 8 orthologous groups present.

- RpiA, Ribose 5-phosphate isomerase A (COG0120; EC 5.3.1.6): MZHIL_RS05615 (WP_013898402.1, 231 aa)
Not found in this genome: Zwf (COG0364), Pgl (COG0363), Gnd (COG0362), Rpe (COG0036), RpiB (COG0698), TktA (COG0021), TalB (COG0176)
